# Myopia 26, X-Linked, Female-Limited

Organism: Mus musculus
Source: Rat Genome Database disease ontology annotations
Evidence codes: ISO sequence orthology

A disease characterized by female-limited, early-onset high myopia. The fundus of patients shows a tigroid appearance, and there is a temporal crescent of the optic nerve head. MYP26 is caused by mutation in the ARR3 gene on chromosome Xq13. (OMIM)

Genes annotated directly (1):
- Arr3 (arrestin 3, retinal): ISO from OMIM; ISO from ClinVar PMID:25741868

Identifier: DOID:9009093
Synonyms: ARR3-RELATED CONDITION; MYP26; X-linked female-limited myopia 26
Parent terms: is a X-linked monogenic disease; is a myopia
